Glycolysis in Oceaniovalibus guishaninsula JLT2003

Class: Carbohydrate degradation. Proteins placed by automatic annotation (unreviewed entries).

Sub-pathway: D-glyceraldehyde 3-phosphate and glycerone phosphate from D-glucose
Step 2 of 4: glucose-6-phosphate isomerase (EC 5.3.1.9). Genes: pgi (OCGS_0653, K2HDL7)
  alpha-D-glucose 6-phosphate = beta-D-fructose 6-phosphate [RHEA:11816]

Sub-pathway: D-glyceraldehyde 3-phosphate from glycerone phosphate
Step 1 of 1: triose-phosphate isomerase (EC 5.3.1.1). Genes: tpiA (OCGS_1563, K2HN85)
  D-glyceraldehyde 3-phosphate = dihydroxyacetone phosphate [RHEA:18585]

Sub-pathway: pyruvate from D-glyceraldehyde 3-phosphate
Step 2 of 5: phosphoglycerate kinase (EC 2.7.2.3). Genes: pgk (OCGS_0716, K2GQX2)
  (2R)-3-phosphoglycerate + ATP = (2R)-3-phospho-glyceroyl phosphate + ADP [RHEA:14801]
Step 3 of 5: phosphoglycerate mutase (2,3-diphosphoglycerate-dependent) (EC 5.4.2.11); phosphoglycerate mutase (2,3-diphosphoglycerate-independent) (EC 5.4.2.12). Genes: gpmI (OCGS_1370, K2HD93)
  (2R)-2-phosphoglycerate = (2R)-3-phosphoglycerate [RHEA:15901]
Step 4 of 5: phosphopyruvate hydratase (EC 4.2.1.11). Genes: eno (OCGS_1685, K2HMW8)
  (2R)-2-phosphoglycerate = phosphoenolpyruvate + H2O [RHEA:10164]
Step 5 of 5: pyruvate kinase (EC 2.7.1.40). Genes: OCGS_2085 (K2GM02)
  pyruvate + ATP = phosphoenolpyruvate + ADP + H(+) [RHEA:18157]
